# Coenzyme metabolism > iron-sulfur cluster assembly machinery > mitochondrial ISC system > export machinery

Organism: Oryza sativa Kitaake
Source: MapMan bin assignment (PLAZA 5.0)

Coenzyme metabolism > iron-sulfur cluster assembly machinery > mitochondrial ISC system > export machinery > transport protein (ATM) (1):
OsKitaake06g017900

Coenzyme metabolism > iron-sulfur cluster assembly machinery > mitochondrial ISC system > export machinery > sulfhydryl oxidase (ERV1) (1):
- OsKitaake03g081300

Identifier: 7.11.2.3
Parent bin: Coenzyme metabolism > iron-sulfur cluster assembly machinery > mitochondrial ISC system
Child terms with annotated genes: Coenzyme metabolism > iron-sulfur cluster assembly machinery > mitochondrial ISC system > export machinery > transport protein (ATM) (1); Coenzyme metabolism > iron-sulfur cluster assembly machinery > mitochondrial ISC system > export machinery > sulfhydryl oxidase (ERV1) (1)
